Pathway: RNA polymerase - Legionella hackeliae
KEGG pathway lha03020
Organism: Legionella hackeliae (Prokaryotes > Bacteria > other Gammaproteobacteria > Legionella)
The steps and any description are KEGG's general ones. This genome's genes are matched to them by orthology.
Class: Genetic Information Processing > Transcription

Genes
  rpoB (LHA_0332): DNA-directed RNA polymerase subunit beta [K03043; EC 2.7.7.6]
  rpoC (LHA_0333): DNA-directed RNA polymerase subunit beta' [K03046; EC 2.7.7.6]
  rpoA (LHA_0365): DNA-directed RNA polymerase subunit alpha [K03040; EC 2.7.7.6]
  rpoZ (LHA_0698): DNA-directed RNA polymerase subunit omega [K03060; EC 2.7.7.6]
